One subsystem of EMBL GEMs Marinibacterium profundimaris 22II1 22F33, a genome-scale metabolic model of Marinibacterium profundimaris 22II1 22F33: 121 reactions and 53 genes.
The model file names no subsystems; reactions are grouped by the subsystem or pathway that their identifiers have in BiGG, VMH, KEGG or MetaCyc, so a group may be only a fragment of its pathway.

reaction | equation | compartment | EC | gene rule | PMID
3-oxoacyl-[acyl-carrier-protein] reductase (n-C4:0) | Acetoacetyl-ACP + H+ + NADPH <-> (3R)-3-Hydroxyacyl-[acyl-carrier protein] + NADP+ | cytosol | 1.1.1.100 | WP_088648151.1 or WP_088648343.1 or WP_088649627.1 or WP_088650066.1 or WP_088652139.1 or WP_088652400.1 | -
3-hydroxyacyl-[acyl-carrier-protein] dehydratase (n-C4:0) | (3R)-3-Hydroxyacyl-[acyl-carrier protein] -> But-2-enoyl-[acyl-carrier protein] + H2O | cytosol | 4.2.1.58 | WP_088648082.1 or WP_088651691.1 | -
Enoyl-[acyl-carrier-protein] reductase (NADH) (n-C4:0) | But-2-enoyl-[acyl-carrier protein] + H+ + NADH -> Butyryl-ACP (n-C4:0ACP) + NAD+ | cytosol | 2.3.1.- | WP_088648586.1 or WP_088649438.1 | -
3-oxoacyl-[acyl-carrier-protein] synthase (n-C6:0) | Butyryl-ACP (n-C4:0ACP) + H+ + Malonyl-[acyl-carrier protein] -> 3-Oxohexanoyl-[acyl-carrier protein] + Acyl carrier protein + CO2 | cytosol | 2.3.1.86 | WP_088647931.1 or WP_088648147.1 or WP_088648461.1 or WP_088651692.1 | -
3-oxoacyl-[acyl-carrier-protein] reductase (n-C6:0) | 3-Oxohexanoyl-[acyl-carrier protein] + H+ + NADPH <-> (R)-3-Hydroxyhexanoyl-[acyl-carrier protein] + NADP+ | cytosol | 2.3.1.86 | WP_088648151.1 or WP_088648343.1 or WP_088649627.1 or WP_088650066.1 or WP_088652139.1 or WP_088652400.1 | -
3-hydroxyacyl-[acyl-carrier-protein] dehydratase (n-C6:0) | (R)-3-Hydroxyhexanoyl-[acyl-carrier protein] -> H2O + Trans-Hex-2-enoyl-[acyl-carrier protein] | cytosol | 4.2.1.59 | WP_088648082.1 or WP_088651691.1 | -
Enoyl-[acyl-carrier-protein] reductase (NADH) (n-C6:0) | H+ + NADH + Trans-Hex-2-enoyl-[acyl-carrier protein] -> Hexanoyl-ACP (n-C6:0ACP) + NAD+ | cytosol | 2.3.1.- | WP_088648586.1 or WP_088649438.1 | -
3-oxoacyl-[acyl-carrier-protein] synthase (n-C8:0) | H+ + Hexanoyl-ACP (n-C6:0ACP) + Malonyl-[acyl-carrier protein] -> 3-Oxooctanoyl-[acyl-carrier protein] + Acyl carrier protein + CO2 | cytosol | 2.3.1.86 | WP_088647931.1 or WP_088648147.1 or WP_088648461.1 or WP_088651692.1 | -
3-oxoacyl-[acyl-carrier-protein] reductase (n-C8:0) | 3-Oxooctanoyl-[acyl-carrier protein] + H+ + NADPH <-> (R)-3-Hydroxyoctanoyl-[acyl-carrier protein] + NADP+ | cytosol | 2.3.1.86 | WP_088648151.1 or WP_088648343.1 or WP_088649627.1 or WP_088650066.1 or WP_088652139.1 or WP_088652400.1 | -
3-hydroxyacyl-[acyl-carrier-protein] dehydratase (n-C8:0) | (R)-3-Hydroxyoctanoyl-[acyl-carrier protein] -> H2O + Trans-Oct-2-enoyl-[acyl-carrier protein] | cytosol | 4.2.1.59 | WP_088648082.1 or WP_088651691.1 | -
Enoyl-[acyl-carrier-protein] reductase (NADH) (n-C8:0) | H+ + NADH + Trans-Oct-2-enoyl-[acyl-carrier protein] -> NAD+ + Octanoyl-ACP (n-C8:0ACP) | cytosol | 2.3.1.- | WP_088648586.1 or WP_088649438.1 | -
3-oxoacyl-[acyl-carrier-protein] synthase (n-C10:0) | H+ + Malonyl-[acyl-carrier protein] + Octanoyl-ACP (n-C8:0ACP) -> 3-Oxodecanoyl-[acyl-carrier protein] + Acyl carrier protein + CO2 | cytosol | 2.3.1.86 | WP_088647931.1 or WP_088648147.1 or WP_088648461.1 or WP_088651692.1 | -
3-oxoacyl-[acyl-carrier-protein] reductase (n-C10:0) | 3-Oxodecanoyl-[acyl-carrier protein] + H+ + NADPH <-> (R)-3-Hydroxydecanoyl-[acyl-carrier protein] + NADP+ | cytosol | 2.3.1.86 | WP_088648151.1 or WP_088648343.1 or WP_088649627.1 or WP_088650066.1 or WP_088652139.1 or WP_088652400.1 | -
3-hydroxyacyl-[acyl-carrier-protein] dehydratase (n-C10:0) | (R)-3-Hydroxydecanoyl-[acyl-carrier protein] -> H2O + Trans-Dec-2-enoyl-[acyl-carrier protein] | cytosol | 4.2.1.59 | WP_088648082.1 or WP_088651691.1 | -
Enoyl-[acyl-carrier-protein] reductase (NADH) (n-C10:0) | H+ + NADH + Trans-Dec-2-enoyl-[acyl-carrier protein] -> Decanoyl-ACP (n-C10:0ACP) + NAD+ | cytosol | 2.3.1.- | WP_088648586.1 or WP_088649438.1 | -
3-oxoacyl-[acyl-carrier-protein] synthase (n-C12:0) | Decanoyl-ACP (n-C10:0ACP) + H+ + Malonyl-[acyl-carrier protein] -> 3-Oxododecanoyl-[acyl-carrier protein] + Acyl carrier protein + CO2 | cytosol | 2.3.1.86 | WP_088647931.1 or WP_088648147.1 or WP_088648461.1 or WP_088651692.1 | -
3-oxoacyl-[acyl-carrier-protein] reductase (n-C12:0) | 3-Oxododecanoyl-[acyl-carrier protein] + H+ + NADPH <-> (R)-3-Hydroxydodecanoyl-[acyl-carrier protein] + NADP+ | cytosol | 2.3.1.86 | WP_088648151.1 or WP_088648343.1 or WP_088649627.1 or WP_088650066.1 or WP_088652139.1 or WP_088652400.1 | -
3-hydroxyacyl-[acyl-carrier-protein] dehydratase (n-C12:0) | (R)-3-Hydroxydodecanoyl-[acyl-carrier protein] -> H2O + Trans-Dodec-2-enoyl-[acyl-carrier protein] | cytosol | 4.2.1.59 | WP_088648082.1 or WP_088651691.1 | -
Enoyl-[acyl-carrier-protein] reductase (NADH) (n-C12:0) | H+ + NADH + Trans-Dodec-2-enoyl-[acyl-carrier protein] -> Dodecanoyl-ACP (n-C12:0ACP) + NAD+ | cytosol | 2.3.1.- | WP_088648586.1 or WP_088649438.1 | -
3-oxoacyl-[acyl-carrier-protein] synthase (n-C14:0) | Dodecanoyl-ACP (n-C12:0ACP) + H+ + Malonyl-[acyl-carrier protein] -> 3-Oxotetradecanoyl-[acyl-carrier protein] + Acyl carrier protein + CO2 | cytosol | 2.3.1.86 | WP_088647931.1 or WP_088648147.1 or WP_088648461.1 or WP_088651692.1 | -
3-oxoacyl-[acyl-carrier-protein] reductase (n-C14:0) | 3-Oxotetradecanoyl-[acyl-carrier protein] + H+ + NADPH <-> (R)-3-Hydroxytetradecanoyl-[acyl-carrier protein] + NADP+ | cytosol | 2.3.1.86 | WP_088648151.1 or WP_088648343.1 or WP_088649627.1 or WP_088650066.1 or WP_088652139.1 or WP_088652400.1 | -
3-hydroxyacyl-[acyl-carrier-protein] dehydratase (n-C14:0) | (R)-3-Hydroxytetradecanoyl-[acyl-carrier protein] -> H2O + Trans-Tetradec-2-enoyl-[acyl-carrier protein] | cytosol | 4.2.1.59 | WP_088648082.1 or WP_088651691.1 | -
Enoyl-[acyl-carrier-protein] reductase (NADH) (n-C14:0) | H+ + NADH + Trans-Tetradec-2-enoyl-[acyl-carrier protein] -> Myristoyl-ACP (n-C14:0ACP) + NAD+ | cytosol | 2.3.1.- | WP_088648586.1 or WP_088649438.1 | -
3-oxoacyl-[acyl-carrier-protein] synthase (n-C16:0) | H+ + Malonyl-[acyl-carrier protein] + Myristoyl-ACP (n-C14:0ACP) -> 3-Oxohexadecanoyl-[acyl-carrier protein] + Acyl carrier protein + CO2 | cytosol | 2.3.1.86 | WP_088647931.1 or WP_088648147.1 or WP_088648461.1 or WP_088651692.1 | -
3-oxoacyl-[acyl-carrier-protein] reductase (n-C16:0) | 3-Oxohexadecanoyl-[acyl-carrier protein] + H+ + NADPH <-> R-3-hydroxypalmitoyl-[acyl-carrier protein] + NADP+ | cytosol | 2.3.1.86 | WP_088648151.1 or WP_088648343.1 or WP_088649627.1 or WP_088650066.1 or WP_088652139.1 or WP_088652400.1 | -
3-hydroxyacyl-[acyl-carrier-protein] dehydratase (n-C16:0) | R-3-hydroxypalmitoyl-[acyl-carrier protein] -> H2O + Trans-Hexadec-2-enoyl-[acyl-carrier protein] | cytosol | 4.2.1.59 | WP_088648082.1 or WP_088651691.1 | -
Enoyl-[acyl-carrier-protein] reductase (NADH) (n-C16:0) | H+ + NADH + Trans-Hexadec-2-enoyl-[acyl-carrier protein] -> NAD+ + Palmitoyl-ACP (n-C16:0ACP) | cytosol | 1.3.1.9 | WP_088648586.1 or WP_088649438.1 | -
3-oxoacyl-[acyl-carrier-protein] synthase (n-C18:0) | H+ + Malonyl-[acyl-carrier protein] + Palmitoyl-ACP (n-C16:0ACP) -> 3-Oxooctadecanoyl-[acyl-carrier protein] + Acyl carrier protein + CO2 | cytosol | 2.3.1.41 | WP_088647931.1 or WP_088648147.1 or WP_088648461.1 or WP_088651692.1 | -
3-oxoacyl-[acyl-carrier-protein] reductase (n-C18:0) | 3-Oxooctadecanoyl-[acyl-carrier protein] + H+ + NADPH <-> (R)-3-Hydroxyoctadecanoyl-[acyl-carrier protein] + NADP+ | cytosol | 1.1.1.100 | WP_088648151.1 or WP_088648343.1 or WP_088649627.1 or WP_088650066.1 or WP_088652139.1 or WP_088652400.1 | -
3-hydroxyacyl-[acyl-carrier-protein] dehydratase (n-C18:0) | (R)-3-Hydroxyoctadecanoyl-[acyl-carrier protein] -> H2O + Trans-octadec-2-enoyl-[acyl-carrier protein] | cytosol | 4.2.1.61 | WP_088648082.1 or WP_088651691.1 | -
Enoyl-[acyl-carrier-protein] reductase (NADH) (n-C18:0) | H+ + NADH + Trans-octadec-2-enoyl-[acyl-carrier protein] -> NAD+ + Octadecanoyl-ACP (n-C18:0ACP) | cytosol | 1.3.1.9 | WP_088648586.1 or WP_088649438.1 | -
Enoyl-[acyl-carrier-protein] reductase (NADPH) (n-C18:0) | H+ + NADPH + Trans-octadec-2-enoyl-[acyl-carrier protein] -> NADP+ + Octadecanoyl-ACP (n-C18:0ACP) | cytosol | 1.3.1.10 | WP_088649438.1 or WP_088651693.1 | -
Acyl-[acyl-carrier-protein] synthetase (n-C14:0) | Acyl carrier protein + ATP + Tetradecanoate (n-C14:0) -> AMP + Myristoyl-ACP (n-C14:0ACP) + Diphosphate | cytosol | 6.2.1.20 | WP_088649928.1 | -
Acyl-[acyl-carrier-protein] synthetase  (n-C14:1) | Acyl carrier protein + ATP + Tetradecenoate (n-C14:1) -> AMP + Diphosphate + Cis-tetradec-7-enoyl-[acyl-carrier protein] (n-C14:1) | cytosol | 6.2.1.20 | WP_088649928.1 | -
3-oxoacyl-[acyl-carrier-protein] synthase (n-C16:1) | H+ + Malonyl-[acyl-carrier protein] + Cis-tetradec-7-enoyl-[acyl-carrier protein] (n-C14:1) -> 3-oxo-cis-palm-9-eoyl-[acyl-carrier protein] + Acyl carrier protein + CO2 | cytosol | 2.3.1.41 | WP_088647931.1 or WP_088648147.1 or WP_088648461.1 or WP_088651692.1 | -
3-oxoacyl-[acyl-carrier-protein] reductase (n-C16:1) | 3-oxo-cis-palm-9-eoyl-[acyl-carrier protein] + H+ + NADPH -> (R)-3-hydroxy-cis-palm-9-eoyl-[acyl-carrier protein] + NADP+ | cytosol | 1.1.1.100 | WP_088648151.1 or WP_088648343.1 or WP_088649627.1 or WP_088650066.1 or WP_088652139.1 or WP_088652400.1 | -
3-hydroxyacyl-[acyl-carrier-protein] dehydratase (n-C16:1) | (R)-3-hydroxy-cis-palm-9-eoyl-[acyl-carrier protein] -> H2O + Trans-3-cis-9-palmitoleoyl-[acyl-carrier protein] | cytosol | 4.2.1.61 | WP_088648082.1 or WP_088651691.1 | -
Enoyl-[acyl-carrier-protein] reductase (NADH) (n-C16:1) | H+ + NADH + Trans-3-cis-9-palmitoleoyl-[acyl-carrier protein] -> Cis-hexadec-9-enoyl-[acyl-carrier protein] (n-C16:1) + NAD+ | cytosol | 1.3.1.9 | WP_088648586.1 or WP_088649438.1 | -
3-oxoacyl-[acyl-carrier-protein] synthase (n-C18:1) | H+ + Cis-hexadec-9-enoyl-[acyl-carrier protein] (n-C16:1) + Malonyl-[acyl-carrier protein] -> 3-oxo-cis-vacc-11-enoyl-[acyl-carrier protein] + Acyl carrier protein + CO2 | cytosol | 2.3.1.179 | WP_088647931.1 or WP_088648147.1 or WP_088648461.1 or WP_088651692.1 | -
3-oxoacyl-[acyl-carrier-protein] reductase (n-C18:1) | 3-oxo-cis-vacc-11-enoyl-[acyl-carrier protein] + H+ + NADPH -> (R)-3-hydroxy-cis-vacc-11-enoyl-[acyl-carrier protein] + NADP+ | cytosol | 1.1.1.100 | WP_088648151.1 or WP_088648343.1 or WP_088649627.1 or WP_088650066.1 or WP_088652139.1 or WP_088652400.1 | -
3-hydroxyacyl-[acyl-carrier-protein] dehydratase (n-C18:1) | (R)-3-hydroxy-cis-vacc-11-enoyl-[acyl-carrier protein] -> H2O + Trans-3-cis-11-vacceoyl-[acyl-carrier protein] | cytosol | 4.2.1.61 | WP_088648082.1 or WP_088651691.1 | -
Enoyl-[acyl-carrier-protein] reductase (NADH) (n-C18:1) | H+ + NADH + Trans-3-cis-11-vacceoyl-[acyl-carrier protein] -> NAD+ + Cis-octadec-11-enoyl-[acyl-carrier protein] (n-C18:1) | cytosol | 1.3.1.9 | WP_088648586.1 or WP_088649438.1 | -
Enoyl-[acyl-carrier-protein] reductase (NADPH) (n-C18:1) | H+ + NADPH + Trans-3-cis-11-vacceoyl-[acyl-carrier protein] -> NADP+ + Cis-octadec-11-enoyl-[acyl-carrier protein] (n-C18:1) | cytosol | 1.3.1.10 | WP_088649438.1 or WP_088651693.1 | -
Acyl-[acyl-carrier-protein] synthetase  (n-C16:0) | Acyl carrier protein + ATP + Hexadecanoate (n-C16:0) -> AMP + Palmitoyl-ACP (n-C16:0ACP) + Diphosphate | cytosol | 6.2.1.20 | WP_088649928.1 | -
Acyl-[acyl-carrier-protein] synthetase  (n-C16:1) | Acyl carrier protein + ATP + Hexadecenoate (n-C16:1) -> AMP + Cis-hexadec-9-enoyl-[acyl-carrier protein] (n-C16:1) + Diphosphate | cytosol | - | WP_088649928.1 | -
Acyl-[acyl-carrier-protein] synthetase  (n-C18:1) | Acyl carrier protein + ATP + Octadecenoate (n-C18:1) -> AMP + Cis-octadec-11-enoyl-[acyl-carrier protein] (n-C18:1) + Diphosphate | cytosol | - | WP_088649928.1 | -
Acyl-[acyl-carrier-protein] synthetase  (n-C18:0) | Acyl carrier protein + ATP + Octadecanoate (n-C18:0) -> AMP + Octadecanoyl-ACP (n-C18:0ACP) + Diphosphate | cytosol | 6.2.1.20 | WP_088649928.1 | -
Acyl-[acyl-carrier-protein] synthetase  (n-C12:0) | Acyl carrier protein + ATP + Dodecanoate (n-C12:0) -> AMP + Dodecanoyl-ACP (n-C12:0ACP) + Diphosphate | cytosol | 6.2.1. | WP_088649928.1 | -
Acyl-[acyl-carrier-protein] synthetase  (n-C10:0) | Acyl carrier protein + ATP + Decanoate (n-C10:0) -> AMP + Decanoyl-ACP (n-C10:0ACP) + Diphosphate | cytosol | 6.2.1.20 | WP_088649928.1 | -
Acyl-[acyl-carrier-protein] synthetase  (n-C8:0) | Acyl carrier protein + ATP + Octanoate (n-C8:0) -> AMP + Octanoyl-ACP (n-C8:0ACP) + Diphosphate | cytosol | 6.2.1. | WP_088649928.1 | -
Enoyl-[acyl-carrier-protein] reductase (NADPH) (n-C16:1) | H+ + NADPH + Trans-3-cis-9-palmitoleoyl-[acyl-carrier protein] -> Cis-hexadec-9-enoyl-[acyl-carrier protein] (n-C16:1) + NADP+ | cytosol | 1.3.1.10 | WP_088649438.1 or WP_088651693.1 | -
Enoyl-[acyl-carrier-protein] reductase (NADPH) (n-C16:0) | H+ + NADPH + Trans-Hexadec-2-enoyl-[acyl-carrier protein] -> NADP+ + Palmitoyl-ACP (n-C16:0ACP) | cytosol | 1.3.1.10 | WP_088649438.1 or WP_088651693.1 | -
Enoyl-[acyl-carrier-protein] reductase (NADPH) (n-C14:0) | H+ + NADPH + Trans-Tetradec-2-enoyl-[acyl-carrier protein] -> Myristoyl-ACP (n-C14:0ACP) + NADP+ | cytosol | 2.3.1.86 | WP_088649438.1 or WP_088651693.1 | -
Enoyl-[acyl-carrier-protein] reductase (NADPH) (n-C12:0) | H+ + NADPH + Trans-Dodec-2-enoyl-[acyl-carrier protein] -> Dodecanoyl-ACP (n-C12:0ACP) + NADP+ | cytosol | 2.3.1.86 | WP_088649438.1 or WP_088651693.1 | -
Enoyl-[acyl-carrier-protein] reductase (NADPH) (n-C10:0) | H+ + NADPH + Trans-Dec-2-enoyl-[acyl-carrier protein] -> Decanoyl-ACP (n-C10:0ACP) + NADP+ | cytosol | 2.3.1.86 | WP_088649438.1 or WP_088651693.1 | -
Trans-2-decenoyl-ACP isomerase | Trans-Dec-2-enoyl-[acyl-carrier protein] <-> Cis-dec-3-enoyl-[acyl-carrier protein] (n-C10:1) | cytosol | - | WP_088648082.1 or WP_088651691.1 | -
3-oxoacyl-[acyl-carrier-protein] synthase (n-C12:1) | Cis-dec-3-enoyl-[acyl-carrier protein] (n-C10:1) + H+ + Malonyl-[acyl-carrier protein] -> 3-oxo-cis-dodec-5-enoyl-[acyl-carrier protein] + Acyl carrier protein + CO2 | cytosol | 2.3.1.41 | WP_088647931.1 or WP_088648147.1 or WP_088648461.1 or WP_088651692.1 | -
3-oxoacyl-[acyl-carrier-protein] reductase (n-C12:1) | 3-oxo-cis-dodec-5-enoyl-[acyl-carrier protein] + H+ + NADPH -> (R)-3-hydroxy-cis-dodec-5-enoyl-[acyl-carrier protein] + NADP+ | cytosol | 1.1.1.100 | WP_088648151.1 or WP_088648343.1 or WP_088649627.1 or WP_088650066.1 or WP_088652139.1 or WP_088652400.1 | -
3-hydroxyacyl-[acyl-carrier-protein] dehydratase (n-C12:1) | (R)-3-hydroxy-cis-dodec-5-enoyl-[acyl-carrier protein] -> H2O + Trans-3-cis-5-dodecenoyl-[acyl-carrier protein] | cytosol | 4.2.1.61 | WP_088648082.1 or WP_088651691.1 | -
Enoyl-[acyl-carrier-protein] reductase (NADH) (n-C12:1) | H+ + NADH + Trans-3-cis-5-dodecenoyl-[acyl-carrier protein] -> Cis-dodec-5-enoyl-[acyl-carrier protein] (n-C12:1) + NAD+ | cytosol | 1.3.1.9 | WP_088648586.1 or WP_088649438.1 | -
3-oxoacyl-[acyl-carrier-protein] synthase (n-C14:1) | Cis-dodec-5-enoyl-[acyl-carrier protein] (n-C12:1) + H+ + Malonyl-[acyl-carrier protein] -> 3-oxo-cis-myristol-7-eoyl-[acyl-carrier protein] + Acyl carrier protein + CO2 | cytosol | 2.3.1.41 | WP_088647931.1 or WP_088648147.1 or WP_088648461.1 or WP_088651692.1 | -
3-oxoacyl-[acyl-carrier-protein] reductase (n-C14:1) | 3-oxo-cis-myristol-7-eoyl-[acyl-carrier protein] + H+ + NADPH -> (R)-3-hydroxy-cis-myristol-7-eoyl-[acyl-carrier protein] + NADP+ | cytosol | 1.1.1.100 | WP_088648151.1 or WP_088648343.1 or WP_088649627.1 or WP_088650066.1 or WP_088652139.1 or WP_088652400.1 | -
3-hydroxyacyl-[acyl-carrier-protein] dehydratase (n-C14:1) | (R)-3-hydroxy-cis-myristol-7-eoyl-[acyl-carrier protein] -> H2O + Trans-3-cis-7-myristoleoyl-[acyl-carrier protein] | cytosol | 4.2.1.61 | WP_088648082.1 or WP_088651691.1 | -
Enoyl-[acyl-carrier-protein] reductase (NADH) (n-C14:1) | H+ + NADH + Trans-3-cis-7-myristoleoyl-[acyl-carrier protein] -> NAD+ + Cis-tetradec-7-enoyl-[acyl-carrier protein] (n-C14:1) | cytosol | 1.3.1.9 | WP_088648586.1 or WP_088649438.1 | -
Enoyl-[acyl-carrier-protein] reductase (NADPH) (n-C14:1) | H+ + NADPH + Trans-3-cis-7-myristoleoyl-[acyl-carrier protein] -> NADP+ + Cis-tetradec-7-enoyl-[acyl-carrier protein] (n-C14:1) | cytosol | 1.3.1.10 | WP_088649438.1 or WP_088651693.1 | -
Enoyl-[acyl-carrier-protein] reductase (NADPH) (n-C12:1) | H+ + NADPH + Trans-3-cis-5-dodecenoyl-[acyl-carrier protein] -> Cis-dodec-5-enoyl-[acyl-carrier protein] (n-C12:1) + NADP+ | cytosol | 1.3.1.10 | WP_088649438.1 or WP_088651693.1 | -
Enoyl-[acyl-carrier-protein] reductase (NADPH) (n-C8:0) | H+ + NADPH + Trans-Oct-2-enoyl-[acyl-carrier protein] -> NADP+ + Octanoyl-ACP (n-C8:0ACP) | cytosol | 2.3.1.86 | WP_088649438.1 or WP_088651693.1 | -
Enoyl-[acyl-carrier-protein] reductase (NADPH) (n-C6:0) | H+ + NADPH + Trans-Hex-2-enoyl-[acyl-carrier protein] -> Hexanoyl-ACP (n-C6:0ACP) + NADP+ | cytosol | 2.3.1.86 | WP_088649438.1 or WP_088651693.1 | -
Enoyl-[acyl-carrier-protein] reductase (NADPH) (n-C4:0) | But-2-enoyl-[acyl-carrier protein] + H+ + NADPH -> Butyryl-ACP (n-C4:0ACP) + NADP+ | cytosol | 2.3.1.86 | WP_088649438.1 or WP_088651693.1 | -
D-alanine-D-alanine ligase (reversible) | 2 D-Alanine + ATP <-> ADP + D-Alanyl-D-alanine + H+ + Phosphate | cytosol | 6.3.2.4 | WP_088648647.1 | -
UDP-N-acetylmuramoyl-L-alanyl-D-glutamyl-meso-2,6-diaminopimeloyl-D-alanyl-D-alanine synthetase | D-Alanyl-D-alanine + ATP + UDP-N-acetylmuramoyl-L-alanyl-D-gamma-glutamyl-meso-2,6-diaminopimelate -> ADP + H+ + Phosphate + UDP-N-acetylmuramoyl-L-alanyl-D-glutamyl-meso-2,6-diaminopimeloyl-D-alanyl-D-alanine | cytosol | 6.3.2.10 | WP_088648658.1 | -
Phospho-N-acetylmuramoyl-pentapeptide-transferase (meso-2,6-diaminopimelate) | Undecaprenyl phosphate + UDP-N-acetylmuramoyl-L-alanyl-D-glutamyl-meso-2,6-diaminopimeloyl-D-alanyl-D-alanine -> Undecaprenyl-diphospho-N-acetylmuramoyl-L-alanyl-D-glutamyl-meso-2,6-diaminopimeloyl-D-alanyl-D-alanine + UMP | cytosol | 2.7.8.13 | WP_088648657.1 | -
UDP-N-acetylglucosamine-N-acetylmuramyl-(pentapeptide)pyrophosphoryl-undecaprenol N-acetylglucosamine transferase | UDP-N-acetyl-D-glucosamine + Undecaprenyl-diphospho-N-acetylmuramoyl-L-alanyl-D-glutamyl-meso-2,6-diaminopimeloyl-D-alanyl-D-alanine -> H+ + Undecaprenyl-diphospho-N-acetylmuramoyl-(N-acetylglucosamine)-L-ala-D-glu-meso-2,6-diaminopimeloyl-D-ala-D-ala + UDP | cytosol | 2.4.1.227 | WP_088648742.1 | -
Fatty-acid-CoA ligase (decanoate transport via vectoral Co-A coupling) | ATP [cytosol] + CoA [cytosol] + Decanoate (n-C10:0) [periplasm] + H+ [periplasm] -> AMP [cytosol] + Decanoyl-CoA (n-C10:0CoA) [cytosol] + H+ [cytosol] + Diphosphate [cytosol] | several | - | WP_088647998.1 or WP_088648019.1 or WP_088648717.1 or WP_088648737.1 or WP_088649386.1 or WP_088651383.1 or WP_088652157.1 | -
Fatty-acid-CoA thioesterase (decanoate) | Decanoyl-CoA (n-C10:0CoA) + H2O -> CoA + Decanoate (n-C10:0) + H+ | cytosol | 3.1.2.2 | WP_088647906.1 | -
Fatty-acid-CoA ligase (dodecanoate transport via vectoral Co-A coupling) | ATP [cytosol] + CoA [cytosol] + Dodecanoate (n-C12:0) [periplasm] + H+ [periplasm] -> AMP [cytosol] + Dodecanoyl-CoA (n-C12:0CoA) [cytosol] + H+ [cytosol] + Diphosphate [cytosol] | several | - | WP_088647998.1 or WP_088648019.1 or WP_088648717.1 or WP_088648737.1 or WP_088649386.1 or WP_088651383.1 or WP_088652157.1 | -
Fatty-acid-CoA thioesterase (dodecanoate) | Dodecanoyl-CoA (n-C12:0CoA) + H2O -> CoA + Dodecanoate (n-C12:0) + H+ | cytosol | 3.1.2.2 | WP_088647906.1 | -
Fatty-acid-CoA ligase (tetradecanoate transport via vectoral Co-A coupling) | ATP [cytosol] + CoA [cytosol] + H+ [periplasm] + Tetradecanoate (n-C14:0) [periplasm] -> AMP [cytosol] + H+ [cytosol] + Diphosphate [cytosol] + Tetradecanoyl-CoA (n-C14:0CoA) [cytosol] | several | - | WP_088647998.1 or WP_088648019.1 or WP_088648717.1 or WP_088648737.1 or WP_088649386.1 or WP_088651383.1 or WP_088652157.1 | -
Fatty-acid-CoA thioesterase (tetradecanoate) | H2O + Tetradecanoyl-CoA (n-C14:0CoA) -> CoA + H+ + Tetradecanoate (n-C14:0) | cytosol | 3.1.2.2 | WP_088647906.1 | -
Fatty-acid-CoA ligase (tetradecenoate transport via vectoral Co-A coupling) | ATP [cytosol] + CoA [cytosol] + H+ [periplasm] + Tetradecenoate (n-C14:1) [periplasm] -> AMP [cytosol] + H+ [cytosol] + Diphosphate [cytosol] + Tetradecenoyl-CoA (n-C14:1CoA) [cytosol] | several | - | WP_088647998.1 or WP_088648019.1 or WP_088648717.1 or WP_088649386.1 or WP_088651383.1 or WP_088652157.1 | -
Fatty-acid-CoA thioesterase (tetradecenoate) | H2O + Tetradecenoyl-CoA (n-C14:1CoA) -> CoA + H+ + Tetradecenoate (n-C14:1) | cytosol | - | WP_088647906.1 | -
Fatty-acid-CoA ligase (hexadecanoate transport via vectoral Co-A coupling) | ATP [cytosol] + CoA [cytosol] + H+ [periplasm] + Hexadecanoate (n-C16:0) [periplasm] -> AMP [cytosol] + H+ [cytosol] + Palmitoyl-CoA (n-C16:0CoA) [cytosol] + Diphosphate [cytosol] | several | - | WP_088647998.1 or WP_088648019.1 or WP_088648717.1 or WP_088648737.1 or WP_088649386.1 or WP_088651383.1 or WP_088652157.1 | -
Fatty-acid-CoA thioesterase (hexadecanoate) | H2O + Palmitoyl-CoA (n-C16:0CoA) -> CoA + H+ + Hexadecanoate (n-C16:0) | cytosol | 3.1.2.22 | WP_088647906.1 | -
Fatty-acid-CoA ligase (hexadecenoate transport via vectoral Co-A coupling) | ATP [cytosol] + CoA [cytosol] + H+ [periplasm] + Hexadecenoate (n-C16:1) [periplasm] -> AMP [cytosol] + H+ [cytosol] + Hexadecenoyl-CoA (n-C16:1CoA) [cytosol] + Diphosphate [cytosol] | several | - | WP_088647998.1 or WP_088648019.1 or WP_088648717.1 or WP_088649386.1 or WP_088651383.1 or WP_088652157.1 | -
Fatty-acid-CoA thioesterase (hexadecenoate) | H2O + Hexadecenoyl-CoA (n-C16:1CoA) -> CoA + H+ + Hexadecenoate (n-C16:1) | cytosol | - | WP_088647906.1 | -
Fatty-acid-CoA ligase (octadecanoate transport via vectoral Co-A coupling) | ATP [cytosol] + CoA [cytosol] + H+ [periplasm] + Octadecanoate (n-C18:0) [periplasm] -> AMP [cytosol] + H+ [cytosol] + Diphosphate [cytosol] + Stearoyl-CoA (n-C18:0CoA) [cytosol] | several | - | WP_088647998.1 or WP_088648019.1 or WP_088648717.1 or WP_088649386.1 or WP_088651383.1 or WP_088652157.1 | -
Fatty-acid-CoA thioesterase (octadecanoate) | H2O + Stearoyl-CoA (n-C18:0CoA) -> CoA + H+ + Octadecanoate (n-C18:0) | cytosol | 3.1.2.2 | WP_088647906.1 | -
Fatty-acid-CoA ligase (octadecenoate transport via vectoral Co-A coupling) | ATP [cytosol] + CoA [cytosol] + H+ [periplasm] + Octadecenoate (n-C18:1) [periplasm] -> AMP [cytosol] + H+ [cytosol] + Octadecenoyl-CoA (n-C18:1CoA) [cytosol] + Diphosphate [cytosol] | several | - | WP_088647998.1 or WP_088648019.1 or WP_088648717.1 or WP_088649386.1 or WP_088651383.1 or WP_088652157.1 | -
Fatty-acid-CoA thioesterase (octadecenoate) | H2O + Octadecenoyl-CoA (n-C18:1CoA) -> CoA + H+ + Octadecenoate (n-C18:1) | cytosol | - | WP_088647906.1 | -
Fatty-acid-CoA ligase (hexanoate transport via vectoral Co-A coupling) | ATP [cytosol] + CoA [cytosol] + H+ [periplasm] + Hexanoate (n-C6:0) [periplasm] -> AMP [cytosol] + H+ [cytosol] + Hexanoyl-CoA (n-C6:0CoA) [cytosol] + Diphosphate [cytosol] | several | - | WP_088647998.1 or WP_088648019.1 or WP_088648717.1 or WP_088648737.1 or WP_088649386.1 or WP_088651383.1 or WP_088652157.1 | -
Fatty-acid-CoA thioesterase (hexanoate) | H2O + Hexanoyl-CoA (n-C6:0CoA) -> CoA + H+ + Hexanoate (n-C6:0) | cytosol | - | WP_088647906.1 | -
Fatty-acid-CoA ligase (octanoate transport via vectoral Co-A coupling) | ATP [cytosol] + CoA [cytosol] + H+ [periplasm] + Octanoate (n-C8:0) [periplasm] -> AMP [cytosol] + H+ [cytosol] + Octanoyl-CoA (n-C8:0CoA) [cytosol] + Diphosphate [cytosol] | several | - | WP_088647998.1 or WP_088648019.1 or WP_088648717.1 or WP_088648737.1 or WP_088649386.1 or WP_088651383.1 or WP_088652157.1 | -
Fatty-acid-CoA thioesterase (octanoate) | H2O + Octanoyl-CoA (n-C8:0CoA) -> CoA + H+ + Octanoate (n-C8:0) | cytosol | - | WP_088647906.1 | -
Glucosamine-1-phosphate N-acetyltransferase | Acetyl-CoA + D-Glucosamine 1-phosphate -> N-Acetyl-D-glucosamine 1-phosphate + CoA + H+ | cytosol | 2.3.1.157 | WP_088648593.1 | -
UDP-N-acetylglucosamine diphosphorylase | N-Acetyl-D-glucosamine 1-phosphate + H+ + UTP -> Diphosphate + UDP-N-acetyl-D-glucosamine | cytosol | 2.7.7.23 | WP_088648593.1 | -
UDP-N-acetylglucosamine 1-carboxyvinyltransferase | Phosphoenolpyruvate + UDP-N-acetyl-D-glucosamine -> Phosphate + UDP-N-acetyl-3-O-(1-carboxyvinyl)-D-glucosamine | cytosol | 2.5.1.7 | WP_088651713.1 | -
UDP-N-acetylenolpyruvoylglucosamine reductase | H+ + NADPH + UDP-N-acetyl-3-O-(1-carboxyvinyl)-D-glucosamine -> NADP+ + UDP-N-acetylmuramate | cytosol | 1.3.1.98 | WP_088648648.1 or WP_088651471.1 | -
UDP-N-acetylmuramoyl-L-alanine synthetase | L-Alanine + ATP + UDP-N-acetylmuramate -> ADP + H+ + Phosphate + UDP-N-acetylmuramoyl-L-alanine | cytosol | 6.3.2.8 | WP_088648652.1 | -
UDP-N-acetylmuramoyl-L-alanyl-D-glutamate synthetase | ATP + D-Glutamate + UDP-N-acetylmuramoyl-L-alanine -> ADP + H+ + Phosphate + UDP-N-acetylmuramoyl-L-alanyl-D-glutamate | cytosol | 6.3.2.9 | WP_088648655.1 | -
UDP-N-acetylmuramoyl-L-alanyl-D-glutamyl-meso-2,6-diaminopimelate synthetase | Meso-2,6-Diaminoheptanedioate + ATP + UDP-N-acetylmuramoyl-L-alanyl-D-glutamate -> ADP + H+ + Phosphate + UDP-N-acetylmuramoyl-L-alanyl-D-gamma-glutamyl-meso-2,6-diaminopimelate | cytosol | 6.3.2.13 | WP_088648659.1 | -
Alpha-D-glucose cytidylyltransferase | CTP + D-Glucose 1-phosphate + H+ <-> Diphosphate + CDP-glucose | cytosol | 2.7.7.33 | - | -
CDP glucose 4 6 dehydratase | CDP-glucose -> H2O + CDP-4-dehydro-6-deoxy-D-glucose | cytosol | 4.2.1.45 | - | -
CDP 4 dehydro 6 deoxyglucose reductase | H+ + NADH + CDP-4-dehydro-6-deoxy-D-glucose -> H2O + NAD+ + CDP-4-dehydro-3-6-dideoxy-D-glucose | cytosol | - | - | -
CDP abequose synthase | H+ + NADH + CDP-4-dehydro-3-6-dideoxy-D-glucose -> NAD+ + CDP-abequose | cytosol | - | - | -
Abequosyl transferase | CDP-abequose + Undecaprenyl diphosphate galactose-rhamnose-mannose -> CDP + H+ + Undecaprenyl diphosphate galactose-rhamnose-mannose-abequose | cytosol | - | - | -
O-antigen Acetyl-Transferase | Acetyl-CoA + Undecaprenyl diphosphate galactose-rhamnose-mannose-abequose -> CoA + Undecaprenyl diphosphate galactose-rhamnose-mannose-abequose-acetyl | cytosol | - | - | -
Glucose-1-phosphate thymidylyltransferase | DTTP + D-Glucose 1-phosphate + H+ -> DTDPglucose + Diphosphate | cytosol | 2.7.7.24 | WP_088652483.1 | -
DTDPglucose 4,6-dehydratase | DTDPglucose -> DTDP-4-dehydro-6-deoxy-D-glucose + H2O | cytosol | 4.2.1.46 | WP_084513994.1 or WP_088651423.1 or WP_088652459.1 or WP_088652479.1 or WP_088653006.1 | -
DTDP-4-dehydrorhamnose 3,5-epimerase | DTDP-4-dehydro-6-deoxy-D-glucose -> DTDP-4-dehydro-6-deoxy-L-mannose | cytosol | 5.1.3.13 | WP_088652478.1 | -
DTDP-4-dehydrorhamnose reductase | DTDP-4-dehydro-6-deoxy-L-mannose + H+ + NADPH -> DTDP-L-rhamnose + NADP+ | cytosol | 1.1.1.133 | WP_088652481.1 | -
Rhamnosyl transferase | DTDP-L-rhamnose + Undecaprenyl diphosphate galactose -> DTDP + H+ + Undecaprenyl diphosphate galactose-rhamnose | cytosol | - | - | -
Mannosyl transferase | GDP-D-mannose + Undecaprenyl diphosphate galactose-rhamnose -> GDP + H+ + Undecaprenyl diphosphate galactose-rhamnose-mannose | cytosol | - | - | -
UTP-glucose-1-phosphate uridylyltransferase (irreversible) | D-Glucose 1-phosphate + H+ + UTP -> Diphosphate + UDPglucose | cytosol | 2.7.7.9 | WP_088648905.1 | -
UDPglucose 6-dehydrogenase | H2O + 2 NAD+ + UDPglucose -> 3 H+ + 2 NADH + UDP-D-glucuronate | cytosol | 1.1.1.22 | WP_088649703.1 | -
Glutamine-fructose-6-phosphate transaminase | D-Fructose 6-phosphate + L-Glutamine -> D-Glucosamine 6-phosphate + L-Glutamate | cytosol | 2.6.1.16 | WP_088648594.1 | -
Phosphoglucosamine mutase | D-Glucosamine 1-phosphate <-> D-Glucosamine 6-phosphate | cytosol | 5.4.2.10 | WP_088650940.1 | -
Glutamate racemase | D-Glutamate <-> L-Glutamate | cytosol | 5.1.1.3 | WP_088649463.1 | -
Mannose-1-phosphate guanylyltransferase (GDP) | GDP + H+ + D-Mannose 1-phosphate -> GDP-D-mannose + Phosphate | cytosol | 2.7.7.22 | WP_088652499.1 | -
Myo-inositol 1-phosphatase | H2O + 1D-myo-Inositol 1-phosphate -> Myo-Inositol + Phosphate | cytosol | 3.1.3.25 | WP_088650331.1 or WP_088650986.1 or WP_088652276.1 | -
Undecaprenyl-diphosphatase | H2O + Undecaprenyl diphosphate -> H+ + Phosphate + Undecaprenyl phosphate | cytosol | - | WP_088648867.1 | -
Undecaprenol-phosphate galactosephosphotransferase | 2 H+ + Undecaprenyl phosphate + UDPgalactose -> UMP + Undecaprenyl diphosphate galactose | cytosol | - | - | -

Genes: WP_088648082.1, WP_088651691.1, WP_088648151.1, WP_088648343.1, WP_088649627.1, WP_088650066.1, WP_088652139.1, WP_088652400.1, WP_088647931.1, WP_088648147.1, WP_088648461.1, WP_088651692.1, WP_088649928.1, WP_088648647.1, WP_088648586.1, WP_088649438.1, WP_088651693.1, WP_088647906.1, WP_088647998.1, WP_088648019.1, WP_088648717.1, WP_088648737.1, WP_088649386.1, WP_088651383.1, WP_088652157.1, WP_088648593.1, WP_088652483.1, WP_088648905.1, WP_088648594.1, WP_088649463.1, WP_088652499.1, WP_088650331.1, WP_088650986.1, WP_088652276.1, WP_088648657.1, WP_088650940.1, WP_088652478.1, WP_088652481.1, WP_084513994.1, WP_088651423.1, WP_088652459.1, WP_088652479.1, WP_088653006.1, WP_088648659.1, WP_088651713.1, WP_088648742.1, WP_088648655.1, WP_088648652.1, WP_088648648.1, WP_088651471.1, WP_088648867.1, WP_088649703.1, WP_088648658.1

Subsystem: Cell Envelope Biosynthesis